# Solute transport > carrier-mediated transport > DMT superfamily > NST-TPT group > nucleotide sugar transporter (UTR1/5)

Organism: Erigeron canadensis
Source: MapMan bin assignment (PLAZA 5.0)

Genes assigned to this bin (5):
ECA233G5267, ECA234G1012, ECA236G4536, ECA246G4538, ECA248G2684

Identifier: 24.2.1.1.5
Parent bin: Solute transport > carrier-mediated transport > DMT superfamily > NST-TPT group
